Organism: Novacetimonas cocois. Proteins placed by automatic annotation (unreviewed entries).

Sub-pathway: 5-phospho-alpha-D-ribose 1-diphosphate from D-ribose 5-phosphate (route I)
Step 1 of 1: ribose-phosphate diphosphokinase (EC 2.7.6.1). Genes: prs (NJLHNGOC_06185, A0A365YXU3)
  D-ribose 5-phosphate + ATP = 5-phospho-alpha-D-ribose 1-diphosphate + AMP + H(+) [RHEA:15609]

Pathway: 5-phospho-alpha-D-ribose 1-diphosphate biosynthesis (metabolic intermediate biosynthesis) in Novacetimonas cocois.
